One subsystem of AGORA2 Haemophilus influenzae Hi375, a genome-scale metabolic model of Haemophilus influenzae Hi375, version 2.01: 8 reactions and 7 genes.
Reactions are grouped by the subsystem they have in other AGORA2 strains.

reaction | equation | compartment | EC | gene rule | PMID
5aizc decarboxylase | 5-amino-1-(5-phospho-D-ribosyl)imidazole-4-carboxylate + proton → 5-amino-1-(5-phospho-D-ribosyl)imidazole + Carbon dioxide | cytoplasm | 4.1.1.21 | (Haemophilus_influenzae_Hi375__.RAST.CDS.1567 and Haemophilus_influenzae_Hi375__.RAST.CDS.1568) or Haemophilus_influenzae_Hi375__.RAST.CDS.1568 or Haemophilus_influenzae_Hi375__.RAST.CDS.1567 | -
5-Nucleotidase (IMP) | Water + IMP → Inosine + hydrogenphosphate | cytoplasm | 3.1.3.5, 3.1.3.99 | Haemophilus_influenzae_Hi375__.RAST.CDS.861 | -
Purine-Nucleoside Phosphorylase (Inosine) | Inosine + hydrogenphosphate ⇌ Hypoxanthine + alpha-D-Ribose 1-phosphate | cytoplasm | 2.4.2.1, 2.4.2.15 | Haemophilus_influenzae_Hi375__.RAST.CDS.479 | -
Purine-Nucleoside Phosphorylase (Deoxyinosine) | Deoxyinosine + hydrogenphosphate ⇌ 2-Deoxy-D-ribose 1-phosphate + Hypoxanthine | cytoplasm | 2.4.2.1, 2.4.2.4 | Haemophilus_influenzae_Hi375__.RAST.CDS.479 | -
Purine-Nucleoside Phosphorylase (Deoxyadenosine) | 2-deoxyadenosine + hydrogenphosphate ⇌ 2-Deoxy-D-ribose 1-phosphate + Adenine | cytoplasm | 2.4.2.1 | Haemophilus_influenzae_Hi375__.RAST.CDS.479 | -
Purine-Nucleoside Phosphorylase (Deoxyguanosine) | Deoxyguanosine + hydrogenphosphate ⇌ 2-Deoxy-D-ribose 1-phosphate + Guanine | cytoplasm | 2.4.2.1, 2.4.2.4 | Haemophilus_influenzae_Hi375__.RAST.CDS.479 | -
Purine-Nucleoside Phosphorylase (Guanosine) | Guanosine + hydrogenphosphate ⇌ Guanine + alpha-D-Ribose 1-phosphate | cytoplasm | 2.4.2.1, 2.4.2.15 | Haemophilus_influenzae_Hi375__.RAST.CDS.479 | -
Xanthine phosphoribosyltransferase, reversible | Diphosphate + Xanthosine 5-phosphate ⇌ 5-Phospho-alpha-D-ribose 1-diphosphate + Xanthine | cytoplasm | 2.4.2.22, 2.4.2.8 | Haemophilus_influenzae_Hi375__.RAST.CDS.1663 or Haemophilus_influenzae_Hi375__.RAST.CDS.343 or Haemophilus_influenzae_Hi375__.RAST.CDS.327 | -

Genes: Haemophilus_influenzae_Hi375__.RAST.CDS.1567, Haemophilus_influenzae_Hi375__.RAST.CDS.1568, Haemophilus_influenzae_Hi375__.RAST.CDS.861, Haemophilus_influenzae_Hi375__.RAST.CDS.479, Haemophilus_influenzae_Hi375__.RAST.CDS.1663, Haemophilus_influenzae_Hi375__.RAST.CDS.343, Haemophilus_influenzae_Hi375__.RAST.CDS.327

Subsystem: Purine catabolism